One subsystem of EMBL GEMs Corynebacterium urealyticum DSM 7109, a genome-scale metabolic model of Corynebacterium urealyticum DSM 7109: 10 reactions and 12 genes.
The model file names no subsystems; reactions are grouped by the subsystem or pathway that their identifiers have in BiGG, VMH, KEGG or MetaCyc, so a group may be only a fragment of its pathway.

- Cys-Gly + H2O => L-Cysteine + Glycine in the cytosol. Alanyl aminopeptidase (cys-gly) (EC 3.4.13.18), encoded by CKV82_RS00475 [WP_012359918_1] or CKV82_RS03410 [WP_012360493_1] or pepN [WP_012360632_1] or CKV82_RS07005 [WP_012361172_1].
- O-Acetyl-L-serine + Reduced thioredoxin + Thiosulfate <=> Acetate + L-Cysteine + H+ + Sulfite + Oxidized thioredoxin in the cytosol. Cysteine synthase  Thiosulfate (EC 2.5.1.47, 2.5.1.49, 4.2.99.8), encoded by cysK [WP_012360828_1].
- ATP + GTP + H2O + Sulfate => Adenosine 5'-phosphosulfate + GDP + Phosphate + Diphosphate in the cytosol. Sulfate adenyltransferase (EC 2.7.7.4), encoded by tuf [WP_012359571_1] or (CKV82_RS05975 [WP_012360977_1] and cysD [WP_041628523_1]).
- Adenosine 5'-phosphosulfate + ATP => ADP + H+ + 3'-Phosphoadenylyl sulfate in the cytosol. Adenylyl-sulfate kinase (EC 2.7.1.25), encoded by CKV82_RS05975 [WP_012360977_1] and cysD [WP_041628523_1].
- 3'-Phosphoadenylyl sulfate + Reduced thioredoxin => 2 H+ + Adenosine 3',5'-bisphosphate + Sulfite + Oxidized thioredoxin in the cytosol. Phosphoadenylyl-sulfate reductase (thioredoxin) (EC 1.8.4.8), encoded by trxA [WP_012361242_1] or WP_041628624.1.
- H2O + Adenosine 3',5'-bisphosphate => AMP + Phosphate in the cytosol. 3',5'-bisphosphate nucleotidase (EC 3.1.3.7), encoded by CKV82_RS04795 [WP_012360764_1].
- Acetyl-CoA + L-Serine <=> O-Acetyl-L-serine + CoA in the cytosol. Serine O-acetyltransferase (EC 2.3.1.30), encoded by WP_012360829.1.
- O-Acetyl-L-serine + Hydrogen sulfide => Acetate + L-Cysteine + H+ in the cytosol. Cysteine synthase (EC 2.5.1.65), encoded by cysK [WP_012360828_1].
- O-Acetyl-L-serine + Hydrogen sulfide => Acetate + L-Cysteine in the cytosol. Cysteine synthase (EC 2.5.1.47, 2.5.1.65), encoded by cysK [WP_012360828_1].
- O-Acetyl-L-serine + Thiosulfate => Acetate + S-Sulfo-L-cysteine in the cytosol. O-acetyl-L-serine sulfhydrylase (EC 2.5.1.47), encoded by cysK [WP_012360828_1].

Subsystem: Cysteine Metabolism